Methionine Metabolism in Halarsenatibacter silvermanii SLAS 1
Subsystem of EMBL GEMs Halarsenatibacter silvermanii SLAS 1, a genome-scale metabolic model of Halarsenatibacter silvermanii SLAS 1. It holds 15 reactions and 12 genes.
The model file names no subsystems; reactions are grouped by the subsystem or pathway that their identifiers have in BiGG, VMH, KEGG or MetaCyc, so a group may be only a fragment of its pathway.

- Acetyl-CoA + L-Homoserine <-> CoA + O Acetyl L homoserine in the cytosol. Homoserine O trans acetylase (EC 2.3.1.31), encoded by WP_089759779.1.
- Hydrogen sulfide + O Acetyl L homoserine -> Acetate + H+ + L-Homocysteine in the cytosol. O acetylhomoserine  thiol  lyase (EC 2.5.1.49), encoded by WP_089759777.1.
- S-Adenosyl-L-homocysteine + H2O <-> Adenosine + L-Homocysteine in the cytosol. Adenosylhomocysteinase (EC 3.3.1.1), encoded by WP_089759769.1.
- L-Homocysteine + L-Serine -> L-Cystathionine + H2O in the cytosol. Cystathionine beta synthase (EC 4.2.1.22), encoded by WP_089758067.1.
- L-Cystathionine + H2O -> L-Homocysteine + Ammonium + Pyruvate in the cytosol. Cystathionine b-lyase (EC 4.4.1.8), encoded by WP_089759178.1.
- 5-Methyltetrahydrofolate + L-Homocysteine -> H+ + L-Methionine + 5,6,7,8-Tetrahydrofolate in the cytosol. Methionine synthase (EC 2.1.1.13), encoded by WP_089757996.1 or WP_089760353.1 or WP_089760580.1.
- ATP + H2O + L-Methionine -> S-Adenosyl-L-methionine + Phosphate + Diphosphate in the cytosol. Methionine adenosyltransferase (EC 2.5.1.6), encoded by WP_089758427.1 or WP_089760922.1.
- S-Adenosyl-L-methionine + Cytosine <-> S-Adenosyl-L-homocysteine + H+ + 5-Methylcytosine in the cytosol. Cytosine 5 methyltransferase (EC 2.1.1.37), no gene assigned.
- H2O + L-Methionine -> 2-Oxobutanoate + Ammonium + Methanethiol in the cytosol. Methionine g lyase (EC 4.4.1.11), encoded by WP_089759854.1.
- Hydrogen peroxide + L-Methionine -> H2O + L-Methionine Sulfoxide in the cytosol. Methionine oxidation (spontaneous), spontaneous (no gene).
- L-Methionine Sulfoxide + Reduced thioredoxin -> H2O + L-Methionine + Oxidized thioredoxin in the cytosol. L-methionine-S-oxide reductase (EC 1.8.4.14), encoded by WP_089761947.1.
- Hydrogen peroxide + L-Methionine -> H2O + L-methionine-R-sulfoxide in the cytosol. Methionine oxidation 2 (spontaneous), spontaneous (no gene).
- L-methionine-R-sulfoxide + Reduced thioredoxin -> H2O + L-Methionine + Oxidized thioredoxin in the cytosol. L-methionine-R-sulfoxide reductase (EC 1.8.4.14), encoded by WP_089761947.1.
- L-Homoserine + Succinyl-CoA -> CoA + O-Succinyl-L-homoserine in the cytosol. Homoserine O-succinyltransferase (EC 2.3.1.46), encoded by WP_089759779.1.
- L-Cysteine + O-Succinyl-L-homoserine -> L-Cystathionine + H+ + Succinate in the cytosol. O-succinylhomoserine lyase (L-cysteine) (EC 2.5.1.48), encoded by WP_089759777.1.

Genes: WP_089759769.1, WP_089759777.1, WP_089759178.1, WP_089758067.1, WP_089759779.1, WP_089758427.1, WP_089760922.1, WP_089759854.1, WP_089757996.1, WP_089760353.1, WP_089760580.1, WP_089761947.1